Root structure development

Organism: Oryza australiensis
Source: Plant Reactome R-OAU-9640032; GO: root development (GO:0048364)

Inferred computationally, by protein orthology, from the curated rice pathway; names of forms and residue numbers follow that pathway's proteins.

Parent pathway: Vegetative structure development
Contains the pathways:
- Development of root hair
- Primary root development
- Crown root development
- Lateral root development
- Root elongation

Members (sub-pathways included) (86): AuLcomp116362_c0_seq1, AuLcomp116402_c0_seq1, AuLcomp119109_c0_seq1, AuLcomp119197_c0_seq1, AuLcomp125291_c0_seq1, AuLcomp125601_c0_seq1, AuLcomp138470_c0_seq1, AuLcomp138966_c0_seq1, AuLcomp14253_c0_seq1, AuLcomp14253_c0_seq2, AuLcomp14253_c0_seq3, AuLcomp14254_c0_seq1, AuLcomp14254_c0_seq2, AuLcomp14254_c0_seq3, AuLcomp14254_c0_seq4, AuLcomp14254_c0_seq5, AuLcomp14254_c0_seq6, AuLcomp14365_c0_seq1, AuLcomp14365_c0_seq2, AuLcomp14365_c0_seq3, AuLcomp14366_c0_seq1, AuLcomp14366_c0_seq2, AuLcomp14366_c0_seq3, AuLcomp15182_c0_seq1, AuLcomp15183_c0_seq1, AuLcomp15589_c0_seq1, AuLcomp15589_c0_seq2, AuLcomp18711_c0_seq1, AuLcomp18711_c0_seq2, AuLcomp18723_c0_seq1, AuLcomp21050_c0_seq1, AuLcomp23007_c0_seq1, AuLcomp23008_c0_seq1, AuLcomp265044_c0_seq1, AuLcomp266378_c0_seq1, AuLcomp29294_c0_seq1, AuLcomp29304_c0_seq1, AuLcomp323247_c0_seq1, AuLcomp325219_c0_seq1, AuLcomp34876_c0_seq1, AuLcomp34883_c0_seq1, AuLcomp358803_c0_seq1, AuLcomp359153_c0_seq1, AuLcomp41066_c0_seq1, AuLcomp421893_c0_seq1, AuLcomp422590_c0_seq1, AuLcomp45503_c0_seq1, AuLcomp45508_c0_seq1, AuLcomp48343_c0_seq1, AuLcomp48354_c0_seq1, AuLcomp52783_c0_seq1, AuLcomp52796_c0_seq1, AuLcomp5339_c0_seq1, AuLcomp5341_c0_seq1, AuLcomp53882_c0_seq1, AuLcomp53923_c0_seq1, AuLcomp54964_c0_seq1, AuLcomp54964_c0_seq2, AuLcomp54964_c0_seq4, AuLcomp54964_c0_seq5, AuLcomp54974_c0_seq1, AuLcomp54974_c0_seq2, AuLcomp54974_c0_seq4, AuLcomp54974_c0_seq5, AuLcomp600150_c0_seq1, AuLcomp63409_c0_seq1, AuLcomp657668_c0_seq1, AuLcomp66448_c0_seq1, AuLcomp66503_c0_seq1, AuLcomp71519_c0_seq1, AuLcomp71547_c0_seq1, AuLcomp7366_c0_seq2, AuLcomp7366_c0_seq4, AuLcomp7367_c0_seq2, AuLcomp7367_c0_seq4, AuLcomp7367_c0_seq5, AuLcomp73982_c0_seq4, AuLcomp73982_c0_seq5, AuLcomp74018_c0_seq4, AuLcomp74018_c0_seq5, AuLcomp85423_c0_seq2, AuLcomp85441_c0_seq2, AuLcomp8764_c1_seq1, AuLcomp8765_c0_seq1, AuLcomp9866_c0_seq1, AuLcomp9869_c0_seq1